Ubiquinone biosynthesis in Austwickia chelonae LK16-18

Genome GCF_003391095.1 (Actinomycetota); 2 of 9 orthologous groups present.

- AarF, Probable protein kinase of UbiI (COG0661): DX923_RS08980 (WP_116114235.1, 455 aa)
- UbiG, 2-polyprenyl-6-hydroxyphenol methylase (COG2227; EC 2.1.1.222): DX923_RS01455 (WP_116112172.1, 218 aa), DX923_RS04590 (WP_205413105.1, 202 aa), DX923_RS08100 (WP_116113989.1, 204 aa), DX923_RS11740 (WP_162872933.1, 389 aa)
Not found in this genome: UbiC (COG3161), UbiA (COG0382), UbiD (COG0043), UbiX (COG0163), UbiH (COG0654), COQ7 (COG2941), COQ4 (COG5031)
